# Vesicle trafficking > post-Golgi trafficking > clathrin coated vesicle (CCV) machinery > clathrin triskelion structure > heavy chain

Organism: Brassica oleracea
Source: MapMan bin assignment (PLAZA 5.0)

Genes assigned to this bin (5):
BolC3t16601H, BolC5t34568H, BolC5t34359H, BolC3t16733H, BolC1t05334H

Identifier: 22.3.1.1.1
Parent bin: Vesicle trafficking > post-Golgi trafficking > clathrin coated vesicle (CCV) machinery > clathrin triskelion structure
